Aminobenzoate degradation - Altererythrobacter epoxidivorans
KEGG pathway aep00627
Organism: Altererythrobacter epoxidivorans (Prokaryotes > Bacteria > Alphaproteobacteria > Altererythrobacter)
The steps and any description are KEGG's general ones. This genome's genes are matched to them by orthology.
Class: Metabolism > Xenobiotics biodegradation and metabolism

[Reactions]
  Crotonoyl-CoA => (S)-3-Hydroxybutanoyl-CoA. (S)-3-Hydroxybutanoyl-CoA <=> Crotonoyl-CoA + H2O (R03026, EC 4.2.1.17). Catalysed by enoyl-CoA hydratase: AMC99_00342.
  Thiobenzamide => Thiobenzamide S-oxide. Thiobenzamide + Oxygen + NADPH + H+ <=> Thiobenzamide S-oxide + NADP+ + H2O (R07836, EC 1.14.13.-). Catalysed by monooxygenase: AMC99_00388, AMC99_02179.
  Thiobenzamide S-oxide => Thiobenzamide S,S-dioxide. Thiobenzamide S-oxide + NADPH + H+ + Oxygen <=> Thiobenzamide S,S-dioxide + NADP+ + H2O (R07837, EC 1.14.13.-). Catalysed by monooxygenase: AMC99_00388, AMC99_02179.
  Benzamide => Benzoate. Benzamide + H2O <=> Benzoate + Ammonia (R05590, EC 3.5.1.4). Catalysed by amidase: AMC99_01515, AMC99_02004.
